Terpenoid backbone biosynthesis in Lachnospiraceae nov ERR1204061
Subsystem of AGORA2 Lachnospiraceae nov ERR1204061, a genome-scale metabolic model of Lachnospiraceae nov ERR1204061, version 2.01. It holds 14 reactions and 12 genes.
Reactions are grouped by the subsystem they have in other AGORA2 strains.

1. 1-deoxy-D-xylulose 5-phosphate synthase, EC 4.1.3.37
   Glyceraldehyde 3-phosphate + proton + Pyruvate → Carbon dioxide + 1-deoxy-D-xylulose 5-phosphate  (cytoplasm)
   Genes: ERR1204061.contigs.RAST.CDS.1057
   MetaNetX MNXR55306

2. 1-deoxy-D-xylulose reductoisomerase, reversible, EC 1.1.1.267
   1-deoxy-D-xylulose 5-phosphate + proton + Nicotinamide adenine dinucleotide phosphate - reduced ⇌ 2-C-methyl-D-erythritol 4-phosphate + Nicotinamide adenine dinucleotide phosphate  (cytoplasm)
   Genes: ERR1204061.contigs.RAST.CDS.2386
   MetaNetX MNXR1818

3. 2-C-methyl-D-erythritol 4-phosphate cytidylyltransferase, EC 2.7.7.60
   2-C-methyl-D-erythritol 4-phosphate + CTP + proton → 4-(cytidine 5-diphospho)-2-C-methyl-D-erythritol + Diphosphate  (cytoplasm)
   Genes: ERR1204061.contigs.RAST.CDS.1006
   MetaNetX MNXR69431

4. 4-(cytidine 5-diphospho)-2-C-methyl-D-erythritol kinase, EC 2.7.1.148
   4-(cytidine 5-diphospho)-2-C-methyl-D-erythritol + ATP → 2-phospho-4-(cytidine 5-diphospho)-2-C-methyl-D-erythritol + ADP + proton  (cytoplasm)
   Genes: ERR1204061.contigs.RAST.CDS.1867
   MetaNetX MNXR1102

5. 2-C-methyl-D-erythritol 2,4-cyclodiphosphate synthase, EC 4.6.1.12
   2-phospho-4-(cytidine 5-diphospho)-2-C-methyl-D-erythritol → 2-C-methyl-D-erythritol 2,4-cyclodiphosphate + CMP  (cytoplasm)
   Genes: ERR1204061.contigs.RAST.CDS.2301
   MetaNetX MNXR3474

6. 2C-methyl-D-erythritol 2,4 cyclodiphosphate dehydratase, EC 1.17.7.1
   2-C-methyl-D-erythritol 2,4-cyclodiphosphate + Nicotinamide adenine dinucleotide - reduced → 1-hydroxy-2-methyl-2-(E)-butenyl 4-diphosphate + Water + Nicotinamide adenine dinucleotide  (cytoplasm)
   Genes: ERR1204061.contigs.RAST.CDS.2711
   MetaNetX MNXR55700

7. 1-hydroxy-2-methyl-2-(E)-butenyl 4-diphosphate reductase (dmpp), EC 1.17.1.2
   1-hydroxy-2-methyl-2-(E)-butenyl 4-diphosphate + proton + Nicotinamide adenine dinucleotide - reduced → Dimethylallyl diphosphate + Water + Nicotinamide adenine dinucleotide  (cytoplasm)
   Genes: ERR1204061.contigs.RAST.CDS.2009 or ERR1204061.contigs.RAST.CDS.2010
   MetaNetX MNXR68731

8. 4-hydroxy-3-methylbut-2-enyl diphosphate reductase (NADP), reversible, EC 1.17.1.2
   1-hydroxy-2-methyl-2-(E)-butenyl 4-diphosphate + proton + Nicotinamide adenine dinucleotide phosphate - reduced ⇌ Dimethylallyl diphosphate + Water + Nicotinamide adenine dinucleotide phosphate  (cytoplasm)
   Genes: ERR1204061.contigs.RAST.CDS.2010 or ERR1204061.contigs.RAST.CDS.2009
   MetaNetX MNXR71767

9. 1-hydroxy-2-methyl-2-(E)-butenyl 4-diphosphate reductase (ipdp), EC 1.17.1.2
   1-hydroxy-2-methyl-2-(E)-butenyl 4-diphosphate + proton + Nicotinamide adenine dinucleotide - reduced → Water + Isopentenyl diphosphate + Nicotinamide adenine dinucleotide  (cytoplasm)
   Genes: ERR1204061.contigs.RAST.CDS.2010 or ERR1204061.contigs.RAST.CDS.2009
   MetaNetX MNXR55660

10. geranylgeranyltranstransferase, EC 2.5.1.81
   2-trans,6-trans,10-trans-geranylgeranyl diphosphate(3-) + Isopentenyl diphosphate → all-trans-Pentaprenyl diphosphate + Diphosphate  (cytoplasm)
   Genes: ERR1204061.contigs.RAST.CDS.1850 or ERR1204061.contigs.RAST.CDS.1847 or ERR1204061.contigs.RAST.CDS.1848 or ERR1204061.contigs.RAST.CDS.1029
   MetaNetX MNXR71442

11. trans-pentaprenyltranstransferase, EC 2.5.1.90
   Isopentenyl diphosphate + all-trans-Pentaprenyl diphosphate → all-trans-Hexaprenyl diphosphate + Diphosphate  (cytoplasm)
   Genes: ERR1204061.contigs.RAST.CDS.1847 or ERR1204061.contigs.RAST.CDS.1850 or ERR1204061.contigs.RAST.CDS.1848 or ERR1204061.contigs.RAST.CDS.1029
   MetaNetX MNXR74519

12. trans-hexaprenyltranstransferase, EC 2.5.1.30
   all-trans-Hexaprenyl diphosphate + Isopentenyl diphosphate → all-trans-Heptaprenyl diphosphate + Diphosphate  (cytoplasm)
   Genes: ERR1204061.contigs.RAST.CDS.1848 or ERR1204061.contigs.RAST.CDS.1847 or ERR1204061.contigs.RAST.CDS.1850 or (unknown gene and ERR1204061.contigs.RAST.CDS.1029)
   MetaNetX MNXR69238

13. all-trans-Heptaprenyltransferase, EC 2.5.1.90
   all-trans-Heptaprenyl diphosphate + Isopentenyl diphosphate → all-trans-Octaprenyl diphosphate + Diphosphate  (cytoplasm)
   Genes: ERR1204061.contigs.RAST.CDS.1850 or ERR1204061.contigs.RAST.CDS.1847 or ERR1204061.contigs.RAST.CDS.1848
   MetaNetX MNXR74518

14. isopentenyl-diphosphateNAD(P)+ oxidoreductase, EC 1.17.1.2
   1-hydroxy-2-methyl-2-(E)-butenyl 4-diphosphate + proton + Nicotinamide adenine dinucleotide phosphate - reduced → Water + Isopentenyl diphosphate + Nicotinamide adenine dinucleotide phosphate  (cytoplasm)
   Genes: ERR1204061.contigs.RAST.CDS.2009 or ERR1204061.contigs.RAST.CDS.2010
   MetaNetX MNXR57060

Genes: ERR1204061.contigs.RAST.CDS.1867, ERR1204061.contigs.RAST.CDS.2009, ERR1204061.contigs.RAST.CDS.2010, ERR1204061.contigs.RAST.CDS.2386, ERR1204061.contigs.RAST.CDS.1057, ERR1204061.contigs.RAST.CDS.1850, ERR1204061.contigs.RAST.CDS.1847, ERR1204061.contigs.RAST.CDS.1848, ERR1204061.contigs.RAST.CDS.1029, ERR1204061.contigs.RAST.CDS.2711, ERR1204061.contigs.RAST.CDS.2301, ERR1204061.contigs.RAST.CDS.1006